Pathway: Toll and Imd signaling pathway - Nicrophorus vespilloides (burying beetle)
KEGG pathway nvl04624
Organism: Nicrophorus vespilloides (burying beetle) (Eukaryotes > Animals > Insects > Coleoptera)
Genes are placed on KEGG's reference pathway by orthology. The organism may not use every step.
Class: Organismal Systems > Immune system

Insects, such as Drosophila, have evolved complex mechanisms to combat microbial infection. TOLL and IMD pathways are responsible for the immune response that functions through the production of antimicrobial peptides (AMPs). The TOLL pathway mainly detects fungi, Gram-positive bacteria and virulence factors (proteases et al.). Activation of the TOLL pathway results in degradation of Cactus and localization of Dorsal and Dif to the nucleus. On the other hand, the IMD pathway responses to Gram-negative bacteria and leads to the activation of Relish. Dorsal, Dif and Relish induce the transcriptional up-regulation of AMPs in the nucleus.

## Interactions and regulation (reference wiring, genes placed by orthology)
* Gnbp2 activates 108559504 [MODSP].
* 108561580 [PGRP] group (108561580 [PGRP], 108561819 [PGRP], 108561820 [PGRP], 108562707 [PGRP], 108569063 [PGRP], 108569064 [PGRP], 108569065 [PGRP], 108569066 [PGRP], 108569067 [PGRP], 108569068 [PGRP]) activates 108559504 [MODSP].
* 108557627 [SPZ] group (108557627 [SPZ], 108560002 [SPZ], 108560003 [SPZ], 108565586 [SPZ], 108565590 [SPZ]) activates Tollo group (Tollo, Toll-6, Toll-7, 108558347 [TL], 108569538 [TL]).
* Tollo group activates Myd88.
* tub binds Myd88 and 108569521 [IRAK1].
* 108569521 [IRAK1] activates cact by phosphorylation.
* cact binds Dl.
* slmb activates cact by ubiquitination.
* Dl activates 108558285 [DEF] and 108557843 [CEC].
* 108556323 [DUOX]/108568369 [DUOX] activates Hydrogen peroxide.
* 108562700 [PGRP-LA] activates 108562708 [PGRP-LC].
* 108562708 [PGRP-LC] activates 108567606 [IMD].
* 108567606 [IMD] activates 108560912 [MAP3K7].
* 108560912 [MAP3K7] activates 108566466 [MAP2K7] by phosphorylation.
* 108560912 [MAP3K7] binds Tab2.
* 108566466 [MAP2K7] activates bsk by phosphorylation.
* Mekk1 activates lic by phosphorylation.
* lic activates 108568750 [P38] by phosphorylation.
* 108568750 [P38] activates Atf-2 by phosphorylation.
* 108560867 [PGRP-LE] binds 108562708 [PGRP-LC].
* eff binds Uev1A and 108568147 [BIRC2_3].
* Uev1A binds 108563516 [UBE2N]/108569865 [UBE2N].
* 108568147 [BIRC2_3] binds 108563516 [UBE2N]/108569865 [UBE2N].
* 108568147 [BIRC2_3] binds 108567606 [IMD] and 108556913 [CASP8] (ubiquitination).
* 108556913 [CASP8] activates 108567606 [IMD].
* 108556913 [CASP8] binds 108560749 [FADD].
* 108560749 [FADD] binds 108567606 [IMD].
* pirk inhibits 108560867 [PGRP-LE], 108562708 [PGRP-LC] and 108567606 [IMD].
* 108560867 [PGRP-LE] activates 108567606 [IMD].
* 108569535 [IKBKB] activates Rel by phosphorylation.
* casp inhibits Rel.
* Rel activates 108568508 [PGRP-LB], pirk and 108557843 [CEC].

## Genes
* Gnbp2 (108565389): uncharacterized protein LOC108565389 [K20692]
* 108561580: peptidoglycan-recognition protein SC2-like [K01446]
* 108561819: peptidoglycan-recognition protein 2-like [K01446]
* 108561820: peptidoglycan-recognition protein 2-like [K01446]
* 108562707: peptidoglycan-recognition protein SC2-like [K01446]
* 108569063: peptidoglycan recognition protein 3-like [K01446]
* 108569064: peptidoglycan-recognition protein SB1-like [K01446]
* 108569065: peptidoglycan-recognition protein SC2-like [K01446]
* 108569066: peptidoglycan-recognition protein SC2-like [K01446]
* 108569067: peptidoglycan recognition protein-like [K01446]
* 108569068: peptidoglycan-recognition protein SC2-like [K01446]
* 108559504: calcium-dependent serine proteinase-like [K20674; EC 3.4.21.-]
* 108568399: serine protease persephone-like [K20671; EC 3.4.21.-]
* 108557627: protein spaetzle-like [K20694]
* 108560002: protein spaetzle-like [K20694]
* 108560003: uncharacterized protein LOC108560003 [K20694]
* 108565586: uncharacterized protein LOC108565586 [K20694]
* 108565590: uncharacterized protein LOC108565590 [K20694]
* 108568193: uncharacterized protein LOC108568193 [K18631]
* 108558347: protein toll-like [K18809]
* Tollo (108559162): toll-like receptor Tollo [K18809]
* Toll-6 (108559447): toll-like receptor 6 [K18809]
* Toll-7 (108559471): toll-like receptor 7 [K18809]
* 108569538: toll-like receptor 6 [K18809]
* Myd88 (108565220): myeloid differentiation primary response protein MyD88-B [K04729]
* tub (108563060): probable receptor-like protein kinase At5g18500 [K04733; EC 2.7.11.1]
* 108569521: serine/threonine-protein kinase pelle-like [K04730; EC 2.7.11.1]
* cact (108561090): NF-kappa-B inhibitor cactus [K04734]
* Dl (108565974): embryonic polarity protein dorsal-like isoform X1 [K09254]
* slmb (108565276): beta-TrCP isoform X1 [K03362]
* 108558285: defensin [K20668]
* 108557843: cecropin-C-like [K20696]
* 108568508: peptidoglycan-recognition protein LB-like isoform X1 [K24076; EC 3.5.1.28]
* 108562700: peptidoglycan-recognition protein LA-like isoform X1 [K24092]
* 108560867: peptidoglycan-recognition protein LE-like [K24074]
* 108562708: peptidoglycan-recognition protein LC-like [K24075]
* pirk (108569850): uncharacterized protein LOC108569850 [K20701]
* eff (108557951): ubiquitin-conjugating enzyme E2-17 kDa [K06689; EC 2.3.2.23]
* [EC:2.3.2.23]
* 108568147: baculoviral IAP repeat-containing protein 7-B-like [K16060]
* Uev1A (108564438): ubiquitin-conjugating enzyme E2 variant 2 [K10704]
* 108563516: ubiquitin-conjugating enzyme E2 N-like [K10580; EC 2.3.2.23]
* 108569865: ubiquitin-conjugating enzyme E2 N [K10580; EC 2.3.2.23]
* 108567606: uncharacterized protein LOC108567606 [K20699]
* 108560749: FAS-associated death domain protein-like [K02373]
* 108556913: caspase-8 [K04398; EC 3.4.22.61]
* 108560912: mitogen-activated protein kinase kinase kinase 7-like isoform X1 [K04427; EC 2.7.11.25]
* Tab2 (108560383): TGF-beta-activated kinase 1 and MAP3K7-binding protein 2 [K04404]
* Mekk1 (108565768): mitogen-activated protein kinase kinase kinase 4 isoform X1 [K04428; EC 2.7.11.25]
* lic (108559292): dual specificity mitogen-activated protein kinase kinase 6 [K04432; EC 2.7.12.2]
* 108568750: mitogen-activated protein kinase 14B-like [K04441; EC 2.7.11.24]
* Atf-2 (108569504): uncharacterized protein LOC108569504 [K04450]
* 108556323: dual oxidase-like [K13411; EC 1.6.3.1, 1.11.1.-]
* 108568369: dual oxidase isoform X1 [K13411; EC 1.6.3.1, 1.11.1.-]
* 108566466: dual specificity mitogen-activated protein kinase kinase 7-like [K04431; EC 2.7.12.2]
* bsk (108560378): stress-activated protein kinase JNK isoform X1 [K04440; EC 2.7.11.24]
* Jra (108557779): transcription factor jun-D isoform X1 [K04448]
* kay (108564191): transcription factor kayak [K09031]
* 108569535: inhibitor of nuclear factor kappa-B kinase subunit beta-like isoform X1 [K07209; EC 2.7.11.10]
* 108558424: ankyrin-3-like isoform X1 [K09255]
* 108564454: ankyrin-3-like isoform X1 [K09255]
* Rel (108566978): nuclear factor NF-kappa-B p110 subunit isoform X1 [K02580]
* casp (108561565): FAS-associated factor 1 isoform X1 [K20703]
